EMBL GEMs Piscibacillus halophilus DSM 21633: Glutamate metabolism
Organism: Piscibacillus halophilus DSM 21633
4 reactions and 5 genes.
The model file names no subsystems; reactions are grouped by the subsystem or pathway that their identifiers have in BiGG, VMH, KEGG or MetaCyc, so a group may be only a fragment of its pathway.

1. Glutamine synthetase (GLNS), EC 6.3.1.2
   ATP + L-Glutamate + Ammonium => ADP + L-Glutamine + H+ + Phosphate  (cytosol)
   Genes: WP_091772162.1

2. Glutaminase (GLUN), EC 6.3.5.5
   L-Glutamine + H2O => L-Glutamate + Ammonium  (cytosol)
   Genes: WP_091775491.1

3. Glutamate dehydrogenase  NAD (GLUDxi), EC 1.4.1.4
   L-Glutamate + H2O + NAD+ => 2-Oxoglutarate + H+ + NADH + Ammonium  (cytosol)
   Genes: WP_091772282.1

4. Glutamate synthase (NADPH) (GLUSy), EC 1.4.1.13
   2-Oxoglutarate + L-Glutamine + H+ + NADPH => 2 L-Glutamate + NADP+  (cytosol)
   Genes: WP_091775955.1 and WP_091775958.1